A KEGG organism pathway
Organism: Emiliania huxleyi (Eukaryotes > Protists > other Eukaryota > Haptophyta)
Derived from the reference map by orthology, which does not show that the pathway is active here.

Reactions:
- Hydrogen selenide => Selenophosphoric acid. ATP + Hydrogen selenide + H2O <=> AMP + Selenophosphoric acid + Orthophosphate (R03595, EC 2.7.9.3). Catalysed by selenide, water dikinase: EMIHUDRAFT_461628.
- O-Phosphoseryl-tRNA(Sec) + Selenophosphoric acid => L-Selenocysteinyl-tRNA(Sec). O-Phosphoseryl-tRNA(Sec) + Selenophosphoric acid + H2O <=> L-Selenocysteinyl-tRNA(Sec) + 2 Orthophosphate (R08224, EC 2.9.1.2). Catalysed by O-phospho-L-seryl-tRNASec:L-selenocysteinyl-tRNA synthase: EMIHUDRAFT_365767, SLA1 (EMIHUDRAFT_428330), EMIHUDRAFT_452696.
- Selenate => Adenylyl selenate. ATP + Selenate <=> Diphosphate + Adenylyl selenate (R04929, EC 2.7.7.4). Catalysed by sulfate adenylyltransferase: EMIHUDRAFT_415495, EMIHUDRAFT_459734; 3'-phosphoadenosine 5'-phosphosulfate synthase: EMIHUDRAFT_452787, EMIHUDRAFT_467682.
- Selenohomocysteine => L-Selenomethionine. Selenohomocysteine + 5-Methyltetrahydropteroyltri-L-glutamate <=> L-Selenomethionine + Tetrahydropteroyltri-L-glutamate (R09365, EC 2.1.1.13). Catalysed by 5-methyltetrahydrofolate--homocysteine methyltransferase: EMIHUDRAFT_242970, EMIHUDRAFT_423073, EMIHUDRAFT_463726.
- L-Selenomethionine => Selenomethionyl-tRNA(Met). ATP + L-Selenomethionine + tRNA(Met) <=> AMP + Diphosphate + Selenomethionyl-tRNA(Met) (R04773, EC 6.1.1.10). Catalysed by methionyl-tRNA synthetase: EMIHUDRAFT_417170, EMIHUDRAFT_460604.
- Selenite => Hydrogen selenide. Hydrogen selenide + 3 NADP+ + 3 H2O <=> Selenite + 3 NADPH + 5 H+ (R03596, EC 1.8.1.9). Catalysed by thioredoxin reductase (NADPH): EMIHUDRAFT_63314; thioredoxin reductase (NADPH): TXR1 (EMIHUDRAFT_417208).
- L-Seryl-tRNA(Sec) => O-Phosphoseryl-tRNA(Sec). L-Seryl-tRNA(Sec) + ATP <=> O-Phosphoseryl-tRNA(Sec) + ADP (R08223, EC 2.7.1.164). Catalysed by O-phosphoseryl-tRNA(Sec) kinase: EMIHUDRAFT_116308, EMIHUDRAFT_208254.
- Methylselenic acid => Methaneselenol. 2 NADPH + 2 H+ + Methylselenic acid <=> 2 NADP+ + 2 H2O + Methaneselenol (R09372, EC 1.8.1.9). Catalysed by thioredoxin reductase (NADPH): EMIHUDRAFT_63314; thioredoxin reductase (NADPH): TXR1.

Name of this pathway: Selenocompound metabolism - Emiliania huxleyi
KEGG pathway ehx00450
Class: Metabolism > Metabolism of other amino acids
